One subsystem of EMBL GEMs Ignavigranum ruoffiae DSM 15695, a genome-scale metabolic model of Ignavigranum ruoffiae DSM 15695: 27 reactions and 3 genes.
The model file names no subsystems; reactions are grouped by the subsystem or pathway that their identifiers have in BiGG, VMH, KEGG or MetaCyc, so a group may be only a fragment of its pathway.

reaction | equation | compartment | EC | gene rule | PMID
Acetoacetate transport via proton symport | Acetoacetate [extracellular space] + H+ [extracellular space] <-> Acetoacetate [cytosol] + H+ [cytosol] | several | - | - | -
Acetaldehyde reversible transport | Acetaldehyde [extracellular space] <-> Acetaldehyde [cytosol] | several | - | none (spontaneous) | -
Butyrate transport via proton symport, reversible | Butyrate (n-C4:0) [extracellular space] + H+ [extracellular space] <-> Butyrate (n-C4:0) [cytosol] + H+ [cytosol] | several | - | - | -
Benzoate transport (diffusion) | Benzoate [extracellular space] <-> Benzoate [cytosol] | several | - | none (spontaneous) | -
Choline transport via proton symport | Choline [extracellular space] + H+ [extracellular space] <-> Choline [cytosol] + H+ [cytosol] | several | - | - | -
CO2 transporter via diffusion | CO2 [extracellular space] <-> CO2 [cytosol] | several | - | none (spontaneous) | -
M-diaminopimelic acid ABC transport | ATP [cytosol] + H2O [cytosol] + Meso-2,6-Diaminoheptanedioate [extracellular space] -> Meso-2,6-Diaminoheptanedioate [cytosol] + ADP [cytosol] + H+ [cytosol] + Phosphate [cytosol] | several | - | - | -
D lactate transport via proton symport | H+ [extracellular space] + D-Lactate [extracellular space] <-> H+ [cytosol] + D-Lactate [cytosol] | several | - | - | -
Deoxyribose transport via ABC system | ATP [cytosol] + H2O [cytosol] + Deoxyribose [extracellular space] -> ADP [cytosol] + H+ [cytosol] + Phosphate [cytosol] + Deoxyribose [cytosol] | several | - | - | -
Ethanol reversible transport | Ethanol [extracellular space] <-> Ethanol [cytosol] | several | - | - | -
Glycine reversible transport via proton symport | Glycine [extracellular space] + H+ [extracellular space] <-> Glycine [cytosol] + H+ [cytosol] | several | - | - | -
Guanine reversible transport via proton symport | Guanine [extracellular space] + H+ [extracellular space] -> Guanine [cytosol] + H+ [cytosol] | several | - | WP_092570682.1 | -
H2O transport via diffusion | H2O [extracellular space] <-> H2O [cytosol] | several | - | none (spontaneous) | -
H2St | Hydrogen sulfide [extracellular space] <-> Hydrogen sulfide [cytosol] | several | - | none (spontaneous) | -
Hypoxanthine reversible transport via proton symport | H+ [extracellular space] + Hypoxanthine [extracellular space] -> H+ [cytosol] + Hypoxanthine [cytosol] | several | - | WP_092570682.1 | -
L-idonate transport via proton symport, reversible | H+ [extracellular space] + L-Idonate [extracellular space] <-> H+ [cytosol] + L-Idonate [cytosol] | several | 3.6.3 | - | -
Potassium reversible transport  via proton symport | H+ [extracellular space] + Potassium [extracellular space] -> H+ [cytosol] + Potassium [cytosol] | several | - | WP_092572378.1 | -
L lactate reversible transport via proton symport | H+ [extracellular space] + L-Lactate [extracellular space] <-> H+ [cytosol] + L-Lactate [cytosol] | several | - | - | -
Sodium proton antiporter  HNA is 11 | Sodium [cytosol] + H+ [extracellular space] -> H+ [cytosol] + Sodium [extracellular space] | several | - | WP_092570468.1 | -
Ammonia reversible transport | Ammonium [extracellular space] <-> Ammonium [cytosol] | several | - | none (spontaneous) | -
NMN permease | NMN [extracellular space] -> NMN [cytosol] | several | - | - | -
O2 transport  diffusion | O2 [extracellular space] <-> O2 [cytosol] | several | - | none (spontaneous) | -
Pantothenate reversible transport via proton symport | H+ [extracellular space] + (R)-Pantothenate [extracellular space] <-> H+ [cytosol] + (R)-Pantothenate [cytosol] | several | - | - | -
Pyridoxine transport via diffusion | Pyridoxine [extracellular space] <-> Pyridoxine [cytosol] | several | - | - | -
L-serine via sodium symport | Sodium [extracellular space] + L-Serine [extracellular space] -> Sodium [cytosol] + L-Serine [cytosol] | several | - | - | -
Spermidine transport out via proton antiport | Spermidine [cytosol] + H+ [extracellular space] -> H+ [cytosol] + Spermidine [extracellular space] | several | - | - | -
Thiamine transport in via proton symport | H+ [extracellular space] + Thiamin [extracellular space] -> H+ [cytosol] + Thiamin [cytosol] | several | - | - | -

Subsystem: Transport, extracellular